7,8-dihydroneopterin triphosphate biosynthesis in Cellvibrio mixtus

Class: Cofactor biosynthesis. Proteins placed by automatic annotation (unreviewed entries).

Sub-pathway: 7,8-dihydroneopterin triphosphate from GTP
Step 1 of 1: GTP cyclohydrolase I (EC 3.5.4.16). Genes: folE (CBP51_18245, A0A266Q5H2), folE2 (CBP51_06360, A0A266QAI2)
  GTP + H2O = 7,8-dihydroneopterin 3'-triphosphate + formate + H(+) [RHEA:17473]
